N-acetylmuramate degradation in Pseudoselenomonas ruminis

Class: Amino-sugar metabolism. Proteins placed by automatic annotation (unreviewed entries).

Member: N-acetylmuramic acid 6-phosphate etherase (EC 4.2.1.126). Genes: murQ (FZ040_03865, A0A5D6W6I8)
  N-acetyl-D-muramate 6-phosphate + H2O = N-acetyl-D-glucosamine 6-phosphate + (R)-lactate [RHEA:26410]
